Organism: Afipia felis. Proteins placed by automatic annotation (unreviewed entries).

Other members. Genes: efp (BN961_01567, A0A090N783)

Pathway: polypeptide chain elongation (protein biosynthesis) in Afipia felis.
